# Terpenoid backbone biosynthesis - Comamonas flocculans
KEGG pathway cof00900
Organism: Comamonas flocculans (Prokaryotes > Bacteria > Betaproteobacteria > Comamonas)
Derived from the reference map by orthology, which does not show that the pathway is active here.
Class: Metabolism > Metabolism of terpenoids and polyketides

C5 isoprenoid biosynthesis, non-mevalonate pathway (module M00096, partly present)
(1) D-Glyceraldehyde 3-phosphate + Pyruvate <=> 1-Deoxy-D-xylulose 5-phosphate. Pyruvate + D-Glyceraldehyde 3-phosphate <=> 1-Deoxy-D-xylulose 5-phosphate + CO2 (R05636, EC 2.2.1.7). Catalysed by 1-deoxy-D-xylulose-5-phosphate synthase: FOZ74_02720.
(2) 1-Deoxy-D-xylulose 5-phosphate => 2-C-Methyl-D-erythritol 4-phosphate. 2-C-Methyl-D-erythritol 4-phosphate + NADP+ <=> 1-Deoxy-D-xylulose 5-phosphate + NADPH + H+ (R05688, EC 1.1.1.267). Catalysed by 1-deoxy-D-xylulose-5-phosphate reductoisomerase: FOZ74_01995.
(3) 2-C-Methyl-D-erythritol 4-phosphate => 4-(Cytidine 5'-diphospho)-2-C-methyl-D-erythritol. 2-C-Methyl-D-erythritol 4-phosphate + CTP <=> 4-(Cytidine 5'-diphospho)-2-C-methyl-D-erythritol + Diphosphate (R05633, EC 2.7.7.60). Catalysed by 2-C-methyl-D-erythritol 4-phosphate cytidylyltransferase: FOZ74_14390.
(4) 4-(Cytidine 5'-diphospho)-2-C-methyl-D-erythritol => 2-Phospho-4-(cytidine 5'-diphospho)-2-C-methyl-D-erythritol. 4-(Cytidine 5'-diphospho)-2-C-methyl-D-erythritol + ATP <=> 2-Phospho-4-(cytidine 5'-diphospho)-2-C-methyl-D-erythritol + ADP (R05634, EC 2.7.1.148). Catalysed by 4-diphosphocytidyl-2-C-methyl-D-erythritol kinase: ispE (FOZ74_13280).
(5) 2-Phospho-4-(cytidine 5'-diphospho)-2-C-methyl-D-erythritol => 2-C-Methyl-D-erythritol 2,4-cyclodiphosphate. 2-Phospho-4-(cytidine 5'-diphospho)-2-C-methyl-D-erythritol <=> 2-C-Methyl-D-erythritol 2,4-cyclodiphosphate + CMP (R05637, EC 4.6.1.12). Catalysed by 2-C-methyl-D-erythritol 2,4-cyclodiphosphate synthase: FOZ74_14395.
(6) 2-C-Methyl-D-erythritol 2,4-cyclodiphosphate => 1-Hydroxy-2-methyl-2-butenyl 4-diphosphate. 2-C-Methyl-D-erythritol 2,4-cyclodiphosphate + 2 Reduced ferredoxin <=> 1-Hydroxy-2-methyl-2-butenyl 4-diphosphate + H2O + 2 Oxidized ferredoxin (R08689, EC 1.17.7.1). Catalysed by (E)-4-hydroxy-3-methylbut-2-enyl-diphosphate synthase: ispG (FOZ74_13660). Alternatively: 1-Hydroxy-2-methyl-2-butenyl 4-diphosphate + H2O + Oxidized flavodoxin <=> 2-C-Methyl-D-erythritol 2,4-cyclodiphosphate + Reduced flavodoxin (R10859, EC 1.17.7.3). Catalysed by (E)-4-hydroxy-3-methylbut-2-enyl-diphosphate synthase: ispG.
(7) 1-Hydroxy-2-methyl-2-butenyl 4-diphosphate => Isopentenyl diphosphate. 1-Hydroxy-2-methyl-2-butenyl 4-diphosphate + 2 Reduced ferredoxin + 2 H+ <=> Isopentenyl diphosphate + 2 Oxidized ferredoxin + H2O (R05884, EC 1.17.7.4). Catalysed by 4-hydroxy-3-methylbut-2-en-1-yl diphosphate reductase: ispH (FOZ74_10360).
(8) Isopentenyl diphosphate <=> Dimethylallyl diphosphate. Reaction R01123. No gene is listed for this step.

C10-C20 isoprenoid biosynthesis, bacteria (module M00364, partly present)
(1) Dimethylallyl diphosphate + Isopentenyl diphosphate => Geranyl diphosphate. Dimethylallyl diphosphate + Isopentenyl diphosphate <=> Diphosphate + Geranyl diphosphate (R01658, EC 2.5.1.1). Catalysed by farnesyl diphosphate synthase: FOZ74_02725.
(2) Geranyl diphosphate + Isopentenyl diphosphate => trans,trans-Farnesyl diphosphate. Geranyl diphosphate + Isopentenyl diphosphate <=> Diphosphate + trans,trans-Farnesyl diphosphate (R02003, EC 2.5.1.10). Catalysed by farnesyl diphosphate synthase: FOZ74_02725.
(3) trans,trans-Farnesyl diphosphate + Isopentenyl diphosphate => Geranylgeranyl diphosphate. Reaction R02061. No gene is listed for this step.

Further reactions
- Acetyl-CoA <=> Acetoacetyl-CoA. 2 Acetyl-CoA <=> CoA + Acetoacetyl-CoA (R00238, EC 2.3.1.16, 2.3.1.9). Catalysed by acetyl-CoA C-acetyltransferase: FOZ74_04830, FOZ74_07490, FOZ74_09845, FOZ74_14675; acetyl-CoA acyltransferase: FOZ74_14265.
- 1-Hydroxy-2-methyl-2-butenyl 4-diphosphate => Dimethylallyl diphosphate. Dimethylallyl diphosphate + 2 Oxidized ferredoxin + H2O <=> 1-Hydroxy-2-methyl-2-butenyl 4-diphosphate + 2 Reduced ferredoxin + 2 H+ (R08210, EC 1.17.7.4). Catalysed by 4-hydroxy-3-methylbut-2-en-1-yl diphosphate reductase: ispH.
- trans,trans-Farnesyl diphosphate => di-trans,poly-cis-Undecaprenyl diphosphate. trans,trans-Farnesyl diphosphate + 8 Isopentenyl diphosphate <=> di-trans,poly-cis-Undecaprenyl diphosphate + 8 Diphosphate (R06447, EC 2.5.1.31). Catalysed by undecaprenyl diphosphate synthase: uppS (FOZ74_02005).
- trans,trans-Farnesyl diphosphate => all-trans-Octaprenyl diphosphate. trans,trans-Farnesyl diphosphate + 5 Isopentenyl diphosphate <=> all-trans-Octaprenyl diphosphate + 5 Diphosphate (R09248, EC 2.5.1.90). Catalysed by octaprenyl-diphosphate synthase: FOZ74_00980.
- S-Farnesyl protein => Protein C-terminal S-farnesyl-L-cysteine. S-Farnesyl protein + H2O <=> Protein C-terminal S-farnesyl-L-cysteine + Peptide (R09845, EC 3.4.24.84). Catalysed by STE24 endopeptidase: FOZ74_03945.
